L-methionine biosynthesis via de novo pathway in Schaalia odontolytica

Class: Amino-acid biosynthesis. Proteins placed by automatic annotation (unreviewed entries).

Sub-pathway: L-homoserine from L-aspartate
Step 1 of 3: aspartate kinase (EC 2.7.2.4). Genes: APY09_01925 (A0A0V8RYP6), lysC (NCTC9935_00897, A0A2X0U2K4)
  L-aspartate + ATP = 4-phospho-L-aspartate + ADP [RHEA:23776]
Step 2 of 3: aspartate-semialdehyde dehydrogenase (EC 1.2.1.11). Genes: asd (APY09_01920, A0A0V8RYJ1), asd (NCTC9935_00898, A0A2X0VD17)
  L-aspartate 4-semialdehyde + phosphate + NADP(+) = 4-phospho-L-aspartate + NADPH + H(+) [RHEA:24284]
Step 3 of 3: homoserine dehydrogenase (EC 1.1.1.3). Genes: APY09_06560 (A0A0V8RSN9), hom (NCTC9935_00399, A0A2X0UGR9)
  L-homoserine + NAD(+) = L-aspartate 4-semialdehyde + NADH + H(+) [RHEA:15757]
  L-homoserine + NADP(+) = L-aspartate 4-semialdehyde + NADPH + H(+) [RHEA:15761]

Sub-pathway: O-acetyl-L-homoserine from L-homoserine
Step 1 of 1: homoserine O-acetyltransferase (EC 2.3.1.31). Genes: metXA (APY09_04085, A0A0V8RZU7), metX (NCTC9935_01555, A0A2X0U6X8)
  L-homoserine + acetyl-CoA = O-acetyl-L-homoserine + CoA [RHEA:13701]

Not placed at a step:
Other members. Genes: APY09_06845 (A0A0V8RSW6), metE_2 (NCTC9935_00458, A0A2X0U3S1)
